Histidine metabolism in Staphylococcus caprae C87
Subsystem of AGORA 1.03 Staphylococcus caprae C87, a genome-scale metabolic model of Staphylococcus caprae C87. It holds 9 reactions and 13 genes.

1. Histidase
   L-histidine => Ammonium + Urocanate  (cytosol)
   Genes: g.1456.peg.93

2. Urocanase, EC 4.2.1.49
   Water + Urocanate => 4-Imidazolone-5-propanoate  (cytosol)
   Genes: g.1456.peg.826

3. Imidazolonepropionase, EC 3.5.2, 3.5.2.7
   4-Imidazolone-5-propanoate + Water => N-Formimidoyl-L-glutamate + proton  (cytosol)
   Genes: g.1456.peg.219 or g.1456.peg.547

4. formimidoylglutamase, EC 3.5.3.8
   N-Formimidoyl-L-glutamate + Water + proton => Formamide + L-glutamate(1-)  (cytosol)
   Genes: g.1456.peg.49 or g.1456.peg.1092

5. Histidinol-phosphate aminotransferase (EC 2.6.1.9)
   2-Oxoglutarate + L-Histidinol phosphate <=> L-glutamate(1-) + 3-(Imidazol-4-yl)-2-oxopropyl phosphate  (cytosol)
   Genes: unknown gene and g.1456.peg.1608

6. Histidine Decarboxylase, EC 4.1.1.22, 4.1.1.28
   proton + L-histidine => carbon dioxide + histamium  (cytosol)
   Genes: g.1456.peg.1965

7. imidazoleglycerol-phosphate dehydratase, EC 4.2.1.19
   D-erythro-1-(Imidazol-4-yl)glycerol 3-phosphate => Water + 3-(Imidazol-4-yl)-2-oxopropyl phosphate  (cytosol)
   Genes: g.1456.peg.475

8. Imidazole Acetaldeyde Dehydrogenase, EC 1.2.1.3
   Water + imidazole-4-acetaldehyde + Nicotinamide adenine dinucleotide => 2 proton + imidazol-4-ylacetate + Nicotinamide adenine dinucleotide - reduced  (cytosol)
   Genes: g.1456.peg.21 or g.1456.peg.394

9. iad[c] amidohydrolase
   Water + Indole-3-acetamide => indole-3-acetate + Ammonium  (cytosol)
   Genes: g.1456.peg.65 or g.1456.peg.1335

Genes: g.1456.peg.49, g.1456.peg.1092, g.1456.peg.93, g.1456.peg.1965, g.1456.peg.1608, g.1456.peg.475, g.1456.peg.21, g.1456.peg.394, g.1456.peg.65, g.1456.peg.1335, g.1456.peg.219, g.1456.peg.547, g.1456.peg.826